Wybutosine-tRNA(Phe) biosynthesis in Pseudocercospora musae

Class: tRNA modification. Proteins placed by automatic annotation (unreviewed entries).

Member: tRNA 4-demethylwyosine synthase (AdoMet-dependent) (EC 4.1.3.44). Genes: AC579_618 (A0A139HQF7)
  N(1)-methylguanosine(37) in tRNA(Phe) + pyruvate + S-adenosyl-L-methionine = 4-demethylwyosine(37) in tRNA(Phe) + 5'-deoxyadenosine + L-methionine + CO2 + H2O [RHEA:36347]
Member: tRNA(Phe) (4-demethylwyosine(37)-C(7)) aminocarboxypropyltransferase (EC 2.5.1.114). Genes: AC579_7188 (A0A139I472)
  4-demethylwyosine(37) in tRNA(Phe) + S-adenosyl-L-methionine = 4-demethyl-7-[(3S)-3-amino-3-carboxypropyl]wyosine(37) in tRNA(Phe) + S-methyl-5'-thioadenosine + H(+) [RHEA:36355]
Member: tRNA(Phe) {7-[3-amino-3-(methoxycarbonyl)propyl]wyosine(37)-N}-methoxycarbonyltransferase (EC 2.3.1.231); tRNA(Phe) [7-(3-amino-3-carboxypropyl)wyosine(37)-O]-methyltransferase (EC 2.1.1.290). Genes: AC579_2009 (A0A139IQW3)
  7-[(3S)-(3-amino-3-methoxycarbonyl)propyl]wyosine(37) in tRNA(Phe) + S-adenosyl-L-methionine + CO2 = wybutosine(37) in tRNA(Phe) + S-adenosyl-L-homocysteine + 2 H(+) [RHEA:37119]
  7-[(3S)-3-amino-3-carboxypropyl]wyosine(37) in tRNA(Phe) + S-adenosyl-L-methionine = 7-[(3S)-(3-amino-3-methoxycarbonyl)propyl]wyosine(37) in tRNA(Phe) + S-adenosyl-L-homocysteine [RHEA:36903]
